Pentose and glucuronate interconversions - Nocardioides panacisoli
KEGG pathway npc00040
Organism: Nocardioides panacisoli (Prokaryotes > Bacteria > Actinomycetota > Nocardioides)
Projected from a reference pathway through KEGG orthologs, so not all of it need apply to this organism.
Class: Metabolism > Carbohydrate metabolism

## Reactions
* UDP-glucose <=> UDP-glucuronate. UDP-glucose + H2O + 2 NAD+ <=> UDP-glucuronate + 2 NADH + 2 H+ (R00286, EC 1.1.1.22). Catalysed by UDPglucose 6-dehydrogenase: KUV85_16835.
* Xylitol <=> D-Xylulose. Xylitol + NAD+ <=> D-Xylulose + NADH + H+ (R01896, EC 1.1.1.14). Catalysed by L-iditol 2-dehydrogenase: KUV85_08190.
* D-Glucose 1-phosphate => UDP-glucose. UTP + D-Glucose 1-phosphate <=> Diphosphate + UDP-glucose (R00289, EC 2.7.7.9). Catalysed by UTP--glucose-1-phosphate uridylyltransferase: KUV85_10765.
* L-Xylulose <=> L-Xylulose 1-phosphate. ATP + L-Xylulose <=> ADP + L-Xylulose 1-phosphate (R01902, EC 2.7.1.5). Catalysed by rhamnulokinase: KUV85_11825.
* L-Xylulose <=> L-Lyxose (R01906, EC 5.3.1.-). Catalysed by L-rhamnose isomerase / sugar isomerase: rhaI (KUV85_11835).
* D-Ribulose 5-phosphate <=> D-Xylulose 5-phosphate (R01529, EC 5.1.3.1). Catalysed by ribulose-phosphate 3-epimerase: rpe (KUV85_05710).
